Organism: Coffea canephora
Source: MapMan bin assignment (PLAZA 5.0)

TFIIa basal factor heterodimer (2):
Cc01_g13340, Cc10_g08370

Basal factor (2):
Cc06_g17750, Cc06_g17760

TFIIe basal factor heterodimer (3):
Cc04_g07560, Cc05_g04950, Cc08_g14280

TFIIf basal factor heterodimer (3):
Cc09_g00920, Cc02_g11430, Cc10_g02230

TFIIh basal factor complex (11):
Cc00_g06610, Cc00_g20590, Cc01_g01430, Cc01_g06430, Cc01_g06850, Cc01_g19560, Cc02_g33260, Cc04_g06700, Cc04_g13870, Cc08_g13390, Cc08_g15010

TATA box-binding protein (TBP) regulation (4):
Cc00_g08160, Cc11_g04400, Cc04_g07710, Cc01_g07160

SNAP snRNA factor complex (4):
Cc04_g06620, Cc06_g08080, Cc07_g14650, Cc09_g09390

MapMan bin: RNA biosynthesis > RNA polymerase II-dependent transcription > transcription initiation
Identifier: 15.3.3
Parent bin: RNA biosynthesis > RNA polymerase II-dependent transcription
Child terms with annotated genes: RNA biosynthesis > RNA polymerase II-dependent transcription > transcription initiation > TFIIa basal transcription factor heterodimer (2); RNA biosynthesis > RNA polymerase II-dependent transcription > transcription initiation > basal transcription factor (TFIIb) (2); RNA biosynthesis > RNA polymerase II-dependent transcription > transcription initiation > TFIIe basal transcription factor heterodimer (3); RNA biosynthesis > RNA polymerase II-dependent transcription > transcription initiation > TFIIf basal transcription factor heterodimer (3); RNA biosynthesis > RNA polymerase II-dependent transcription > transcription initiation > TFIIh basal transcription factor complex (11); RNA biosynthesis > RNA polymerase II-dependent transcription > transcription initiation > TATA box-binding protein (TBP) regulation (4); RNA biosynthesis > RNA polymerase II-dependent transcription > transcription initiation > SNAP snRNA transcription factor complex (4)
